EMBL GEMs Glycomyces arizonensis DSM 44726: Glutamate metabolism
Organism: Glycomyces arizonensis DSM 44726
4 reactions and 5 genes.
The model file names no subsystems; reactions are grouped by the subsystem or pathway that their identifiers have in BiGG, VMH, KEGG or MetaCyc, so a group may be only a fragment of its pathway.

reaction | equation | compartment | EC | gene rule | PMID
GLNS: Glutamine synthetase | ATP + L-Glutamate + Ammonium -> ADP + L-Glutamine + H+ + Phosphate | cytosol | 6.3.1.2 | WP_026925406.1 | -
GLUSy: Glutamate synthase (NADPH) | 2-Oxoglutarate + L-Glutamine + H+ + Nicotinamide adenine dinucleotide phosphate - reduced -> 2 L-Glutamate + Nicotinamide adenine dinucleotide phosphate | cytosol | 1.4.1.13 | WP_026923772.1 and WP_051393222.1 | -
GLUDxi: Glutamate dehydrogenase  NAD | L-Glutamate + H2O + Nicotinamide adenine dinucleotide -> 2-Oxoglutarate + H+ + Nicotinamide adenine dinucleotide - reduced + Ammonium | cytosol | 1.4.1.4 | WP_084546771.1 | -
GLUDy: Glutamate dehydrogenase (NADP) | L-Glutamate + H2O + Nicotinamide adenine dinucleotide phosphate <-> 2-Oxoglutarate + H+ + Nicotinamide adenine dinucleotide phosphate - reduced + Ammonium | cytosol | 1.4.1.4 | WP_026924044.1 | -